L-homocysteine biosynthesis in Halopelagius longus

Class: Amino-acid biosynthesis. Proteins placed by automatic annotation (unreviewed entries).

Sub-pathway: L-homocysteine from S-adenosyl-L-homocysteine
Step 1 of 1: adenosylhomocysteinase (EC 3.13.2.1). Genes: ahcY (DWB78_08145, A0A1H1ED41)
  S-adenosyl-L-homocysteine + H2O = L-homocysteine + adenosine [RHEA:21708]
